RNA biosynthesis > transcriptional regulation > phosphatase-type transcription factor (DBP)
Erigeron canadensis, MapMan bin assignment (PLAZA 5.0)

Identifier: 15.5.36
Parent bin: RNA biosynthesis > transcriptional regulation

Genes assigned to this bin (9):
- ECA232G1979
- ECA233G3253
- ECA233G6156
- ECA234G4039
- ECA236G4292
- ECA238G0182
- ECA240G0902
- ECA246G0097
- ECA246G1806
